Proline biosynthesis in Schleiferilactobacillus harbinensis NSMJ42

Genome GCF_008694105.1 (Bacilli); 3 of 4 orthologous groups present.

- ProB, Glutamate 5-kinase (COG0263; EC 2.7.2.11): FMM01_RS10310 (WP_150392460.1, 274 aa)
  L-glutamate + ATP = L-glutamyl 5-phosphate + ADP
- ProA, Gamma-glutamyl phosphate reductase (COG0014; EC 1.2.1.41): FMM01_RS10315 (WP_150392461.1, 414 aa)
  L-glutamate 5-semialdehyde + phosphate + NADP(+) = L-glutamyl 5-phosphate + NADPH + H(+)
- ProC, Pyrroline-5-carboxylate reductase (COG0345; EC 1.5.1.2): FMM01_RS06710 (WP_223850010.1, 266 aa)
  (1) L-proline + NAD(+) = (S)-1-pyrroline-5-carboxylate + NADH + 2 H(+). (2) L-proline + NADP(+) = (S)-1-pyrroline-5-carboxylate + NADPH + 2 H(+)
Not found in this genome: OCDMu (COG2423)
